Transport, Inner Membrane in Capnocytophaga haemolytica CCUG 32990
Subsystem of EMBL GEMs Capnocytophaga haemolytica CCUG 32990, a genome-scale metabolic model of Capnocytophaga haemolytica CCUG 32990. It holds 78 reactions and 18 genes.
The model file names no subsystems; reactions are grouped by the subsystem or pathway that their identifiers have in BiGG, VMH, KEGG or MetaCyc, so a group may be only a fragment of its pathway.

- 1,2-Diacyl-sn-glycerol (dioctadec-11-enoyl, n-C18:1) [periplasm] → 1,2-Diacyl-sn-glycerol (dioctadec-11-enoyl, n-C18:1) [cytosol]. 1,2 diacylglycerol transport via flipping (periplasm to cytoplasm, n-C18:1), no gene assigned.
- 2-octadec-11-enoyl-sn-glycerol 3-phosphate [periplasm] → 2-octadec-11-enoyl-sn-glycerol 3-phosphate [cytosol]. 2-Acyl-sn-glycero-3-phosphatidate (n-C18:1) transporter via facilitated diffusion (periplasm), no gene assigned.
- 2-Acyl-sn-glycero-3-phosphoethanolamine (n-C12:0) [periplasm] → 2-Acyl-sn-glycero-3-phosphoethanolamine (n-C12:0) [cytosol]. 2-Acyl-sn-glycero-3-phosphoethanolamine (n-C12:0) transporter via facilitated diffusion (periplasm), no gene assigned.
- 2-Acyl-sn-glycero-3-phosphoethanolamine (n-C14:0) [periplasm] → 2-Acyl-sn-glycero-3-phosphoethanolamine (n-C14:0) [cytosol]. 2-Acyl-sn-glycero-3-phosphoethanolamine (n-C14:0) transporter via facilitated diffusion (periplasm), no gene assigned.
- 2-Acyl-sn-glycero-3-phosphoethanolamine (n-C14:1) [periplasm] → 2-Acyl-sn-glycero-3-phosphoethanolamine (n-C14:1) [cytosol]. 2-Acyl-sn-glycero-3-phosphoethanolamine (n-C14:1) transporter via facilitated diffusion (periplasm), no gene assigned.
- 2-Acyl-sn-glycero-3-phosphoethanolamine (n-C16:0) [periplasm] → 2-Acyl-sn-glycero-3-phosphoethanolamine (n-C16:0) [cytosol]. 2-Acyl-sn-glycero-3-phosphoethanolamine (n-C16:0) transporter via facilitated diffusion (periplasm), no gene assigned.
- 2-Acyl-sn-glycero-3-phosphoethanolamine (n-C16:1) [periplasm] → 2-Acyl-sn-glycero-3-phosphoethanolamine (n-C16:1) [cytosol]. 2-Acyl-sn-glycero-3-phosphoethanolamine (n-C16:1) transporter via facilitated diffusion (periplasm), no gene assigned.
- 2-Acyl-sn-glycero-3-phosphoethanolamine (n-C18:1) [periplasm] → 2-Acyl-sn-glycero-3-phosphoethanolamine (n-C18:1) [cytosol]. 2-Acyl-sn-glycero-3-phosphoethanolamine (n-C18:1) transporter via facilitated diffusion (periplasm), no gene assigned.
- 2-Acyl-sn-glycero-3-phosphoglycerol (n-C12:0) [periplasm] → 2-Acyl-sn-glycero-3-phosphoglycerol (n-C12:0) [cytosol]. 2-Acyl-sn-glycero-3-phosphoglycerol (n-C12:0) transporter via facilitated diffusion (periplasm), no gene assigned.
- 2-Acyl-sn-glycero-3-phosphoglycerol (n-C14:0) [periplasm] → 2-Acyl-sn-glycero-3-phosphoglycerol (n-C14:0) [cytosol]. 2-Acyl-sn-glycero-3-phosphoglycerol (n-C14:0) transporter via facilitated diffusion (periplasm), no gene assigned.
- 2-Acyl-sn-glycero-3-phosphoglycerol (n-C14:1) [periplasm] → 2-Acyl-sn-glycero-3-phosphoglycerol (n-C14:1) [cytosol]. 2-Acyl-sn-glycero-3-phosphoglycerol (n-C14:1) transporter via facilitated diffusion (periplasm), no gene assigned.
- 2-Acyl-sn-glycero-3-phosphoglycerol (n-C16:0) [periplasm] → 2-Acyl-sn-glycero-3-phosphoglycerol (n-C16:0) [cytosol]. 2-Acyl-sn-glycero-3-phosphoglycerol (n-C16:0) transporter via facilitated diffusion (periplasm), no gene assigned.
- 2-Acyl-sn-glycero-3-phosphoglycerol (n-C16:1) [periplasm] → 2-Acyl-sn-glycero-3-phosphoglycerol (n-C16:1) [cytosol]. 2-Acyl-sn-glycero-3-phosphoglycerol (n-C16:1) transporter via facilitated diffusion (periplasm), no gene assigned.
- 2-Acyl-sn-glycero-3-phosphoglycerol (n-C18:0) [periplasm] → 2-Acyl-sn-glycero-3-phosphoglycerol (n-C18:0) [cytosol]. 2-Acyl-sn-glycero-3-phosphoglycerol (n-C18:0) transporter via facilitated diffusion (periplasm), no gene assigned.
- 2-Acyl-sn-glycero-3-phosphoglycerol (n-C18:1) [periplasm] → 2-Acyl-sn-glycero-3-phosphoglycerol (n-C18:1) [cytosol]. 2-Acyl-sn-glycero-3-phosphoglycerol (n-C18:1) transporter via facilitated diffusion (periplasm), no gene assigned.
- 2-Oxobutanoate [cytosol] + H+ [cytosol] → H+ [periplasm] + 2-Oxobutanoate [periplasm]. 2-oxobutanoate transport out via proton symport (periplasm), no gene assigned.
- H+ [periplasm] + 3-Oxoadipate [periplasm] ⇌ H+ [cytosol] + 3-Oxoadipate [cytosol]. 3OXOADPt LPAREN pp RPAREN, no gene assigned.
- H+ [periplasm] + 4-Hydroxyphenylacetate [periplasm] → H+ [cytosol] + 4-Hydroxyphenylacetate [cytosol]. 4 hydroxyphenylacetate transport in via proton symport periplasm, no gene assigned.
- L-Asparagine [periplasm] + H+ [periplasm] ⇌ L-Asparagine [cytosol] + H+ [cytosol]. L-asparagine reversible transport via proton symport (periplasm), no gene assigned.
- L-Aspartate [periplasm] + 3 H+ [periplasm] → L-Aspartate [cytosol] + 3 H+ [cytosol]. L-asparate transport via proton symport (3 H) (periplasm), encoded by WP_066432002.1.
- ATP [cytosol] + H2O [cytosol] + Calcium [periplasm] → ADP [cytosol] + Calcium [cytosol] + H+ [cytosol] + Phosphate [cytosol]. Calcium transport via ABC system (periplasm) (EC 3.6.3.8), encoded by WP_066430579.1.
- CO2 [periplasm] ⇌ CO2 [cytosol]. CO2 transporter via diffusion (periplasm), spontaneous (no gene).
- H+ [periplasm] + D Arabinose [cytosol] → H+ [cytosol] + D Arabinose [periplasm]. D-arabinose transport via proton antiport (periplasm), no gene assigned.
- GTP [cytosol] + H2O [cytosol] + Fe2+ [periplasm] → Fe2+ [cytosol] + GDP [cytosol] + H+ [cytosol] + Phosphate [cytosol]. Iron (II) transport via ABC system (GTP) (periplasm), encoded by WP_066427694.1.
- GTP [cytosol] + H2O [cytosol] + Fe3+ [periplasm] → Fe3+ [cytosol] + GDP [cytosol] + H+ [cytosol] + Phosphate [cytosol]. Iron (III) transport via ABC system (GTP) (periplasm), encoded by WP_066427694.1.
- Enterochelin [cytosol] + H+ [periplasm] → H+ [cytosol] + Enterochelin [periplasm]. Enterochelin transport (secretion), no gene assigned.
- Fumarate [periplasm] + 3 H+ [periplasm] → Fumarate [cytosol] + 3 H+ [cytosol]. Fumarate transport via proton symport (3 H) (periplasm), encoded by WP_066432002.1.
- Succinate [cytosol] + Fumarate [periplasm] ⇌ Fumarate [cytosol] + Succinate [periplasm]. Succinate:fumarate antiporter (periplasm), encoded by WP_066432002.1.
- 3 H+ [periplasm] + Succinate [periplasm] → 3 H+ [cytosol] + Succinate [cytosol]. Succintate transport via proton symport (3 H) (periplasm), encoded by WP_066432002.1.
- D-Galactose [periplasm] + H+ [periplasm] → D-Galactose [cytosol] + H+ [cytosol]. D-galactose transport in via proton symport (periplasm), no gene assigned.
- Phosphoenolpyruvate [cytosol] + D-Glucose [periplasm] → D-Glucose 6-phosphate [cytosol] + Pyruvate [cytosol]. D-glucose transport via PEP:Pyr PTS (periplasm), no gene assigned.
- D-Glucuronate [periplasm] + H+ [periplasm] ⇌ D-Glucuronate [cytosol] + H+ [cytosol]. D-glucuronate transport via proton symport, reversible (periplasm), no gene assigned.
- L-Glutamate [periplasm] + H+ [periplasm] ⇌ L-Glutamate [cytosol] + H+ [cytosol]. L-glutamate transport via proton symport, reversible (periplasm), no gene assigned.
- Phosphate [cytosol] + Glycerol 3-phosphate [periplasm] → Glycerol 3-phosphate [cytosol] + Phosphate [periplasm]. Glycerol-3-phosphate : phosphate antiporter (periplasm), no gene assigned.
- Glycolate [periplasm] + H+ [periplasm] ⇌ Glycolate [cytosol] + H+ [cytosol]. Glycolate transport via proton symport, reversible (periplasm), encoded by WP_066427828.1.
- Glycerol [cytosol] ⇌ Glycerol [periplasm]. Glycerol transport via channel (periplasm), spontaneous (no gene).
- H2O [periplasm] ⇌ H2O [cytosol]. H2O transport via diffusion (periplasm), spontaneous (no gene).
- H+ [periplasm] + Hexanoate (n-C6:0) [periplasm] ⇌ H+ [cytosol] + Hexanoate (n-C6:0) [cytosol]. Hexanoate transport via proton symport, reversible (periplasm), no gene assigned.
- Hypoxanthine [periplasm] ⇌ Hypoxanthine [cytosol]. Hypoxanthine transport (periplasm), no gene assigned.
- H+ [cytosol] + Indole [cytosol] → H+ [periplasm] + Indole [periplasm]. Indole transport via proton symport, irreversible (periplasm), encoded by WP_066428394.1 or WP_066430680.1.
- ATP [cytosol] + H2O [cytosol] + KDO(2)-lipid IV(A) [cytosol] → ADP [cytosol] + H+ [cytosol] + Phosphate [cytosol] + KDO(2)-lipid IV(A) [periplasm]. KDO(2)-lipid IV A transport via ABC system (periplasm), encoded by WP_066429010.1 or WP_066430766.1.
- L-alanine-L-glutamate [periplasm] + H+ [periplasm] → L-alanine-L-glutamate [cytosol] + H+ [cytosol]. L-alanyl-L-glutamate transport in via proton symport (periplasm), encoded by WP_066428058.1 or WP_066428763.1 or WP_066428764.1.
- 3 H+ [periplasm] + L-Malate [periplasm] → 3 H+ [cytosol] + L-Malate [cytosol]. Malate transport via proton symport (3 H) (periplasm), encoded by WP_066432002.1.
- Methanol [periplasm] ⇌ Methanol [cytosol]. Methanol reversible transport via diffusion (periplasm), spontaneous (no gene).
- Nickel [cytosol] + H+ [periplasm] + Potassium [periplasm] → H+ [cytosol] + Potassium [cytosol] + Nickel [periplasm]. Nickel transport out via antiport (periplasm), no gene assigned.
- NMN [periplasm] → NMN [cytosol]. NMN permease (periplasm), encoded by WP_066432014.1.
- H+ [periplasm] + Nitrate [periplasm] → H+ [cytosol] + Nitrate [cytosol]. Nitrate transport in via proton symport (periplasm), encoded by WP_066428509.1.
- ATP [cytosol] + H2O [cytosol] + 1,2-didodecanoyl-sn-glycerol 3-phosphate [cytosol] → ADP [cytosol] + H+ [cytosol] + Phosphate [cytosol] + 1,2-didodecanoyl-sn-glycerol 3-phosphate [periplasm]. Phosphatidate transport via ABC system (n-C12:0, periplasm), encoded by WP_066429010.1 or WP_066430766.1.
- ATP [cytosol] + H2O [cytosol] + 1,2-ditetradecanoyl-sn-glycerol 3-phosphate [cytosol] → ADP [cytosol] + H+ [cytosol] + Phosphate [cytosol] + 1,2-ditetradecanoyl-sn-glycerol 3-phosphate [periplasm]. Phosphatidate transport via ABC system (n-C14:0, periplasm), encoded by WP_066429010.1 or WP_066430766.1.
- ATP [cytosol] + H2O [cytosol] + 1,2-ditetradec-7-enoyl-sn-glycerol 3-phosphate [cytosol] → ADP [cytosol] + H+ [cytosol] + Phosphate [cytosol] + 1,2-ditetradec-7-enoyl-sn-glycerol 3-phosphate [periplasm]. Phosphatidate transport via ABC system (n-C14:1, periplasm), encoded by WP_066429010.1 or WP_066430766.1.
- ATP [cytosol] + H2O [cytosol] + 1,2-dihexadecanoyl-sn-glycerol 3-phosphate [cytosol] → ADP [cytosol] + H+ [cytosol] + Phosphate [cytosol] + 1,2-dihexadecanoyl-sn-glycerol 3-phosphate [periplasm]. Phosphatidate transport via ABC system (n-C16:0, periplasm), encoded by WP_066429010.1 or WP_066430766.1.
- ATP [cytosol] + H2O [cytosol] + 1,2-dihexadec-9-enoyl-sn-glycerol 3-phosphate [cytosol] → ADP [cytosol] + H+ [cytosol] + Phosphate [cytosol] + 1,2-dihexadec-9-enoyl-sn-glycerol 3-phosphate [periplasm]. Phosphatidate transport via ABC system (n-C16:1, periplasm), encoded by WP_066429010.1 or WP_066430766.1.
- ATP [cytosol] + H2O [cytosol] + 1,2-dioctadecanoyl-sn-glycerol 3-phosphate [cytosol] → ADP [cytosol] + H+ [cytosol] + Phosphate [cytosol] + 1,2-dioctadecanoyl-sn-glycerol 3-phosphate [periplasm]. Phosphatidate transport via ABC system (n-C18:0, periplasm), encoded by WP_066429010.1 or WP_066430766.1.
- ATP [cytosol] + H2O [cytosol] + 1,2-dioctadec-11-enoyl-sn-glycerol 3-phosphate [cytosol] → ADP [cytosol] + H+ [cytosol] + Phosphate [cytosol] + 1,2-dioctadec-11-enoyl-sn-glycerol 3-phosphate [periplasm]. Phosphatidate transport via ABC system (n-C18:1, periplasm), encoded by WP_066429010.1 or WP_066430766.1.
- Sodium [periplasm] + Phenylacetic acid [periplasm] ⇌ Sodium [cytosol] + Phenylacetic acid [cytosol]. Phenylacetic acid transport via sodium symport MSF, no gene assigned.
- ATP [cytosol] + H2O [cytosol] + Phosphatidylethanolamine (didodecanoyl, n-C12:0) [cytosol] → ADP [cytosol] + H+ [cytosol] + Phosphate [cytosol] + Phosphatidylethanolamine (didodecanoyl, n-C12:0) [periplasm]. Phosphatidylethanolamine transport via ABC system (n-C12:0, periplasm), encoded by WP_066427839.1 or WP_066429010.1 or WP_066430766.1.
- ATP [cytosol] + H2O [cytosol] + Phosphatidylethanolamine (ditetradecanoyl, n-C14:0) [cytosol] → ADP [cytosol] + H+ [cytosol] + Phosphate [cytosol] + Phosphatidylethanolamine (ditetradecanoyl, n-C14:0) [periplasm]. Phosphatidylethanolamine transport via ABC system (n-C14:0, periplasm), encoded by WP_066429010.1 or WP_066430766.1.
- ATP [cytosol] + H2O [cytosol] + Phosphatidylethanolamine (ditetradec-7-enoyl, n-C14:1) [cytosol] → ADP [cytosol] + H+ [cytosol] + Phosphate [cytosol] + Phosphatidylethanolamine (ditetradec-7-enoyl, n-C14:1) [periplasm]. Phosphatidylethanolamine transport via ABC system (n-C14:1, periplasm), encoded by WP_066429010.1 or WP_066430766.1.
- ATP [cytosol] + H2O [cytosol] + Phosphatidylethanolamine (dihexadecanoyl, n-C16:0) [cytosol] → ADP [cytosol] + H+ [cytosol] + Phosphate [cytosol] + Phosphatidylethanolamine (dihexadecanoyl, n-C16:0) [periplasm]. Phosphatidylethanolamine transport via ABC system (n-C16:0, periplasm), encoded by WP_066427839.1 or WP_066429010.1 or WP_066430766.1.
- ATP [cytosol] + H2O [cytosol] + Phosphatidylethanolamine (dihexadec-9enoyl, n-C16:1) [cytosol] → ADP [cytosol] + H+ [cytosol] + Phosphate [cytosol] + Phosphatidylethanolamine (dihexadec-9enoyl, n-C16:1) [periplasm]. Phosphatidylethanolamine transport via ABC system (n-C16:1, periplasm), encoded by WP_066427839.1 or WP_066429010.1 or WP_066430766.1.
- ATP [cytosol] + H2O [cytosol] + Phosphatidylethanolamine (dioctadecanoyl, n-C18:0) [cytosol] → ADP [cytosol] + H+ [cytosol] + Phosphate [cytosol] + Phosphatidylethanolamine (dioctadecanoyl, n-C18:0) [periplasm]. Phosphatidylethanolamine transport via ABC system (n-C18:0, periplasm), encoded by WP_066427839.1 or WP_066429010.1 or WP_066430766.1.
- ATP [cytosol] + H2O [cytosol] + Phosphatidylethanolamine (dioctadec-11-enoyl, n-C18:1) [cytosol] → ADP [cytosol] + H+ [cytosol] + Phosphate [cytosol] + Phosphatidylethanolamine (dioctadec-11-enoyl, n-C18:1) [periplasm]. Phosphatidylethanolamine transport via ABC system (n-C18:1, periplasm), encoded by WP_066427839.1 or WP_066429010.1 or WP_066430766.1.
- ATP [cytosol] + H2O [cytosol] + Phosphatidylglycerol (didodecanoyl, n-C12:0) [cytosol] → ADP [cytosol] + H+ [cytosol] + Phosphate [cytosol] + Phosphatidylglycerol (didodecanoyl, n-C12:0) [periplasm]. Phosphatidylglycerol transport via ABC system (n-C12:0, periplasm), encoded by WP_066429010.1 or WP_066430766.1.
- ATP [cytosol] + H2O [cytosol] + Phosphatidylglycerol (ditetradecanoyl, n-C14:0) [cytosol] → ADP [cytosol] + H+ [cytosol] + Phosphate [cytosol] + Phosphatidylglycerol (ditetradecanoyl, n-C14:0) [periplasm]. Phosphatidylglycerol transport via ABC system (n-C14:0, periplasm), encoded by WP_066429010.1 or WP_066430766.1.
- ATP [cytosol] + H2O [cytosol] + Phosphatidylglycerol (ditetradec-7-enoyl, n-C14:1) [cytosol] → ADP [cytosol] + H+ [cytosol] + Phosphate [cytosol] + Phosphatidylglycerol (ditetradec-7-enoyl, n-C14:1) [periplasm]. Phosphatidylglycerol transport via ABC system (n-C14:1, periplasm), encoded by WP_066429010.1 or WP_066430766.1.
- ATP [cytosol] + H2O [cytosol] + Phosphatidylglycerol (dihexadecanoyl, n-C16:0) [cytosol] → ADP [cytosol] + H+ [cytosol] + Phosphate [cytosol] + Phosphatidylglycerol (dihexadecanoyl, n-C16:0) [periplasm]. Phosphatidylglycerol transport via ABC system (n-C16:0, periplasm), encoded by WP_066429010.1 or WP_066430766.1.
- ATP [cytosol] + H2O [cytosol] + Phosphatidylglycerol (dihexadec-9-enoyl, n-C16:1) [cytosol] → ADP [cytosol] + H+ [cytosol] + Phosphate [cytosol] + Phosphatidylglycerol (dihexadec-9-enoyl, n-C16:1) [periplasm]. Phosphatidylglycerol transport via ABC system (n-C16:1, periplasm), encoded by WP_066429010.1 or WP_066430766.1.
- ATP [cytosol] + H2O [cytosol] + Phosphatidylglycerol (dioctadecanoyl, n-C18:0) [cytosol] → ADP [cytosol] + H+ [cytosol] + Phosphate [cytosol] + Phosphatidylglycerol (dioctadecanoyl, n-C18:0) [periplasm]. Phosphatidylglycerol transport via ABC system (n-C18:0, periplasm), encoded by WP_066429010.1 or WP_066430766.1.
- ATP [cytosol] + H2O [cytosol] + Phosphatidylglycerol (dioctadec-11-enoyl, n-C18:1) [cytosol] → ADP [cytosol] + H+ [cytosol] + Phosphate [cytosol] + Phosphatidylglycerol (dioctadec-11-enoyl, n-C18:1) [periplasm]. Phosphatidylglycerol transport via ABC system (n-C18:1, periplasm), encoded by WP_066429010.1 or WP_066430766.1.
- ATP [cytosol] + H2O [cytosol] + Phosphatidylglycerophosphate (didodecanoyl, n-C12:0) [cytosol] → ADP [cytosol] + H+ [cytosol] + Phosphate [cytosol] + Phosphatidylglycerophosphate (didodecanoyl, n-C12:0) [periplasm]. Phosphatidylglycerophosphate transport via ABC system (n-C12:0, periplasm), encoded by WP_066427839.1 or WP_066429010.1 or WP_066430766.1.
- ATP [cytosol] + H2O [cytosol] + Phosphatidylglycerophosphate (ditetradec-7-enoyl, n-C14:1) [cytosol] → ADP [cytosol] + H+ [cytosol] + Phosphate [cytosol] + Phosphatidylglycerophosphate (ditetradec-7-enoyl, n-C14:1) [periplasm]. Phosphatidylglycerophosphate transport via ABC system (n-C14:1, periplasm), encoded by WP_066429010.1 or WP_066430766.1.
- ATP [cytosol] + H2O [cytosol] + Phosphatidylglycerophosphate (dihexadecanoyl, n-C16:0) [cytosol] → ADP [cytosol] + H+ [cytosol] + Phosphate [cytosol] + Phosphatidylglycerophosphate (dihexadecanoyl, n-C16:0) [periplasm]. Phosphatidylglycerophosphate transport via ABC system (n-C16:0, periplasm), encoded by WP_066427839.1 or WP_066429010.1 or WP_066430766.1.
- ATP [cytosol] + H2O [cytosol] + Phosphatidylglycerophosphate (dioctadecanoyl, n-C18:0) [cytosol] → ADP [cytosol] + H+ [cytosol] + Phosphate [cytosol] + Phosphatidylglycerophosphate (dioctadecanoyl, n-C18:0) [periplasm]. Phosphatidylglycerophosphate transport via ABC system (n-C18:0, periplasm), encoded by WP_066427839.1 or WP_066429010.1 or WP_066430766.1.
- ATP [cytosol] + H2O [cytosol] + Protoheme [cytosol] → ADP [cytosol] + H+ [cytosol] + Phosphate [cytosol] + Protoheme [periplasm]. Protoheme transport via ABC system (periplasm) (EC 3.6.3.41), encoded by WP_066428967.1 and WP_066429892.1 and WP_066430313.1.
- H2O [cytosol] + Diphosphate [cytosol] → 2 Phosphate [cytosol] + H+ [periplasm]. Inorganic diphosphatase (one proton translocation) (periplasm) (EC 3.6.1.1), encoded by WP_066428934.1.
- ATP [cytosol] + H2O [cytosol] + L-Prolinylglycine [periplasm] → ADP [cytosol] + H+ [cytosol] + Phosphate [cytosol] + L-Prolinylglycine [cytosol]. L-Prolinylglycine (Pro-Gly) transport via ABC system (periplasm), no gene assigned.
- Toluene [periplasm] ⇌ Toluene [cytosol]. Toluene transport via diffusion, no gene assigned.
- H+ [periplasm] + 4-Hydroxybenzoate [periplasm] ⇌ 4-Hydroxybenzoate [cytosol] + H+ [cytosol]. UHBZ1t LPAREN pp RPAREN, no gene assigned.